One subsystem of EMBL GEMs Haloplasma contractile SSD 17B, a genome-scale metabolic model of Haloplasma contractile SSD 17B: 18 reactions and 26 genes.
The model file names no subsystems; reactions are grouped by the subsystem or pathway that their identifiers have in BiGG, VMH, KEGG or MetaCyc, so a group may be only a fragment of its pathway.

reaction | equation | compartment | EC | gene rule | PMID
Alcohol dehydrogenase (ethanol, NADP) | Ethanol + Nicotinamide adenine dinucleotide phosphate ⇌ Acetaldehyde + H+ + Nicotinamide adenine dinucleotide phosphate - reduced | cytosol | 1.1.1.1, 1.1.1.184, 1.1.1.2 | WP_008827184.1 | -
Enolase | D-Glycerate 2-phosphate ⇌ H2O + Phosphoenolpyruvate | cytosol | 4.2.1.11 | WP_008826681.1 | -
Pyruvate kinase | ADP + H+ + Phosphoenolpyruvate → ATP + Pyruvate | cytosol | 2.7.1.40 | WP_008825611.1 | -
L-lactate dehydrogenase | L-Lactate + Nicotinamide adenine dinucleotide ⇌ H+ + Nicotinamide adenine dinucleotide - reduced + Pyruvate | cytosol | 1.1.1.27 | WP_008825071.1 | -
Pyruvate dehydrogenase | Coenzyme A + Nicotinamide adenine dinucleotide + Pyruvate → Acetyl-CoA + CO2 + Nicotinamide adenine dinucleotide - reduced | cytosol | 2.3.1.12 | WP_008827070.1 and WP_008827071.1 and WP_008827072.1 and WP_008827073.1 | -
Phosphoglycerate mutase | D-Glycerate 2-phosphate ⇌ 3-Phospho-D-glycerate | cytosol | 5.4.2.12 | WP_008825084.1 or WP_008825761.1 or WP_008827408.1 | -
Phosphoglycerate kinase | 3-Phospho-D-glycerate + ATP ⇌ 3-Phospho-D-glyceroyl phosphate + ADP | cytosol | 2.7.2.3 | WP_008825106.1 | -
Glyceraldehyde-3-phosphate dehydrogenase | Glyceraldehyde 3-phosphate + Nicotinamide adenine dinucleotide + Phosphate ⇌ 3-Phospho-D-glyceroyl phosphate + H+ + Nicotinamide adenine dinucleotide - reduced | cytosol | 1.2.1.59 | WP_008825101.1 | -
Fructose-bisphosphate aldolase | D-Fructose 1,6-bisphosphate ⇌ Dihydroxyacetone phosphate + Glyceraldehyde 3-phosphate | cytosol | 4.1.2.13 | WP_008824855.1 | -
Triose-phosphate isomerase | Dihydroxyacetone phosphate ⇌ Glyceraldehyde 3-phosphate | cytosol | 5.3.1.1 | WP_008825080.1 | -
Fructose-bisphosphatase | D-Fructose 1,6-bisphosphate + H2O → D-Fructose 6-phosphate + Phosphate | cytosol | 3.1.3.11 | WP_008825008.1 | -
Phosphofructokinase | ATP + D-Fructose 6-phosphate → ADP + D-Fructose 1,6-bisphosphate + H+ | cytosol | 2.7.1.11 | WP_008825610.1 | -
Glucose-6-phosphate isomerase | D-Glucose 6-phosphate ⇌ D-Fructose 6-phosphate | cytosol | 5.3.1.9 | WP_008826517.1 | -
Glucose-6-phosphate phosphatase | D-Glucose 6-phosphate + H2O → D-Glucose + Phosphate | cytosol | 3.1.3.9 | WP_008826411.1 | -
Hexokinase (D-glucose:ATP) | ATP + D-Glucose → ADP + D-Glucose 6-phosphate + H+ | cytosol | 2.7.1.2 | WP_008826102.1 or WP_008826241.1 | -
Glycogen phosphorylase | Glycogen + Phosphate → D-Glucose 1-phosphate | cytosol | - | WP_008824671.1 | -
Glucose-1-phosphate adenylyltransferase | ATP + D-Glucose 1-phosphate + H+ → ADPglucose + Diphosphate | cytosol | 2.7.7.27 | WP_008824669.1 or WP_008824754.1 | -
Glycogen synthase (ADPGlc) | ADPglucose → ADP + Glycogen + H+ | cytosol | 2.4.1.21 | WP_008826680.1 or WP_084415533.1 | -

Subsystem: Glycolysis / Gluconeogenesis